7-cyano-7-deazaguanine biosynthesis in Magnetofaba australis IT-1

Class: Purine metabolism. Proteins placed by automatic annotation (unreviewed entries).

Member: 6-carboxytetrahydropterin synthase (EC 4.1.2.50). Genes: MAIT1_02450 (A0A1Y2K5D4)
  7,8-dihydroneopterin 3'-triphosphate + H2O = 6-carboxy-5,6,7,8-tetrahydropterin + triphosphate + acetaldehyde + 2 H(+) [RHEA:27966]
Member: 7-carboxy-7-deazaguanine synthase (EC 4.3.99.3). Genes: queE (MAIT1_02449, A0A1Y2K2T9)
  6-carboxy-5,6,7,8-tetrahydropterin + H(+) = 7-carboxy-7-carbaguanine + NH4(+) [RHEA:27974]
Member: 7-cyano-7-deazaguanine synthase (EC 6.3.4.20). Genes: queC (MAIT1_01779, A0A1Y2K262)
  7-carboxy-7-carbaguanine + NH4(+) + 2 ATP = 7-cyano-7-carbaguanine + 2 AMP + 2 diphosphate + 2 H(+) [RHEA:27982]
